Organism: Capsicum annuum
Source: MapMan bin assignment (PLAZA 5.0)

NuA4 acetyltransferase complex (22):
CAN.G2012.3, CAN.G370.8, CAN.G222.83, CAN.G960.51, CAN.G771.81, CAN.G809.69, CAN.G1621.7, CAN.G1671.13, CAN.G1586.1, CAN.G1671.12, CAN.G616.32, CAN.G631.23, CAN.G959.48, CAN.G354.11, CAN.G416.31, CAN.G896.9, CAN.G1733.7, CAN.G293.4, CAN.G1588.4, CAN.G255.14, CAN.G15.8, CAN.G1671.5

Acetyltransferase (6):
CAN.G880.15, CAN.G880.12, CAN.G282.75, CAN.G194.13, CAN.G497.8, CAN.G880.16

MapMan bin: Chromatin organisation > post-translational histone modification > histone acetylation
Identifier: 12.3.1
Parent bin: Chromatin organisation > post-translational histone modification
Child terms with annotated genes: Chromatin organisation > post-translational histone modification > histone acetylation > NuA4 histone acetyltransferase complex (22); Chromatin organisation > post-translational histone modification > histone acetylation > histone acetyltransferase (HAC/HPCAT) (6)
